MapMan bin: Chromatin organisation > post-translational histone modification > histone acetylation > histone acetyltransferase (HAC/HPCAT)
Species: Oropetium thomaeum
Database: MapMan bin assignment (PLAZA 5.0)
Identifier: 12.3.1.2
Parent bin: Chromatin organisation > post-translational histone modification > histone acetylation

Genes assigned to this bin (3):
- Ot_Chr2_g16316
- Ot_Chr7_g09541
- Ot_Chr1_g14312
